Cysteine biosynthesis in Desulfosediminicola ganghwensis IMCC35004

Genome GCF_005116675.2 (Thermodesulfobacteriota); 4 of 8 orthologous groups present.

- MET3, Sulfate adenylyltransferase small subunit (COG2046; EC 2.7.7.4): FCL45_RS13480 (WP_228721329.1, 565 aa), FCL45_RS15575 (WP_136796612.1, 425 aa)
- CysC, Adenylylsulfate kinase (COG0529; EC 2.7.1.25): FCL45_RS13480 (WP_228721329.1, 565 aa)
- CysE, Serine acetyltransferase (COG1045; EC 2.3.1.30): FCL45_RS12085 (WP_136796482.1, 326 aa)
- CysK, Cysteine synthase (COG0031; EC 2.5.1.47): FCL45_RS08805 (WP_136798208.1, 489 aa), FCL45_RS12080 (WP_136796481.1, 305 aa), FCL45_RS23290 (WP_136795737.1, 776 aa)
Not found in this genome: CysN (COG2895), CysH (COG0175), CysJ (COG0369), CysI (COG0155)
